L-aspartate degradation I

Organism: Manihot esculenta
Source: CassavaCyc table of unknown date (computationally predicted pathway/genome database)

Reactions in order:
1. L-aspartate + 2-oxoglutarate <=> oxaloacetate + L-glutamate (EC 2.6.1.1; ASPAMINOTRANS-RXN)
   enzyme: aspartate transaminase, encoded by Manes.01G130700, Manes.03G011100, Manes.03G022400, Manes.03G061000, Manes.03G061100, Manes.08G172500, Manes.12G138300, Manes.16G126700

Genes (8): Manes.01G130700, Manes.03G011100, Manes.03G022400, Manes.03G061000, Manes.03G061100, Manes.08G172500, Manes.12G138300, Manes.16G126700

Identifier: ASPARTATE-DEG1-PWY
Pathway class: L-aspartate Degradation
Evidence in the reference record: computational

Summary (from the reference record of this pathway):
In prokaryotes and eukaryotes the four-carbon amino acid aspartate is converted to the corresponding keto acid oxaloacetate by transamination using α-ketoglutarate as acceptor of the amino group. This reversible reaction also biosynthesizes aspartate (see pathway L-aspartate biosynthesis). Oxaloacetate is a tricarboxylic acid (TCA) cycle intermediate, as shown in the pathway link. Oxaloacetate can also be converted by phosphoenolpyruvate carboxykinase to phosphoenolpyruvate for use in gluconeogenesis (see pathway gluconeogenesis I). Aspartate is therefore a link between amino acid and carbohydrate metabolism. In addition, aspartate is a precursor for the biosynthesis of many other compounds including lysine, threonine, methionine and NAD+ (see aspartate superpathway and L-aspartate biosynthesis).

There are also several other routes for aspartate degradation. In mammals and most land vertebrates, aspartate can be degraded by entering the urea cycle at the point of citrulline, and is ultimately converted to fumarate (see pathway urea cycle). In another eukaryotic route, aspartate is degraded to malate as part of the reversible malate-aspartate shuttle found in liver, heart and kidney. This is one of several shuttle mechanisms used to transfer electrons from cytosolic NADH produced by glycolysis into the mitochondrion, because NADH itself cannot cross the inner mitochondrial membrane (see pathway L-aspartate degradation II). In prokaryotes, aspartate can be degraded to fumarate by aspartate ammonia-lyase (see pathway L-glutamate degradation II). [Voet04] [Gottschalk86] [Salway04a]
